Organism: Zea mays CML103
Source: MaizeGDB_E2P2_CML103 E2P2 pathway table (computationally predicted pathway/genome database)

Reactions in order:
1. 1-18:1-2-16:0-monogalactosyldiacylglycerol + dioxygen + 2 reduced ferredoxin [iron-sulfur] cluster + 2 H+ => 1-18:2-2-16:0-monogalactosyldiacylglycerol + 2 H2O + 2 oxidized ferredoxin [iron-sulfur] cluster (EC 1.14.19.23)
   enzyme: acyl-lipid (n+3)-(Z)-desaturase (ferredoxin), encoded by Zm00021ab041110
2. 1-18:2-2-16:0-monogalactosyldiacylglycerol + dioxygen + 2 reduced ferredoxin [iron-sulfur] cluster + 2 H+ => 1-18:3-2-16:0-monogalactosyldiacylglycerol + 2 H2O + 2 oxidized ferredoxin [iron-sulfur] cluster (EC 1.14.19.35)
   enzyme: sn-2 acyl-lipid omega-3 desaturase (ferredoxin), encoded by Zm00021ab013500, Zm00021ab112350, Zm00021ab403350
3. 1-18:3-2-16:0-monogalactosyldiacylglycerol + dioxygen + 2 reduced ferredoxin [iron-sulfur] cluster + 2 H+ => 1-18:3-2-16:1-monogalactosyldiacylglycerol + 2 H2O + 2 oxidized ferredoxin [iron-sulfur] cluster (EC 1.14.19.42)
   no enzyme is linked to this step in the database
4. 1-18:2-2-16:0-monogalactosyldiacylglycerol + dioxygen + 2 reduced ferredoxin [iron-sulfur] cluster + 2 H+ => 1-18:2-2-16:1-monogalactosyldiacylglycerol + 2 H2O + 2 oxidized ferredoxin [iron-sulfur] cluster (EC 1.14.19.42)
   no enzyme is linked to this step in the database
   follows step 1
5. 1-18:1-2-16:0-monogalactosyldiacylglycerol + dioxygen + 2 reduced ferredoxin [iron-sulfur] cluster + 2 H+ => 1-18:1-2-16:1-monogalactosyldiacylglycerol + 2 H2O + 2 oxidized ferredoxin [iron-sulfur] cluster (EC 1.14.19.42)
   no enzyme is linked to this step in the database
6. 1-18:1-2-16:1-monogalactosyldiacylglycerol + dioxygen + 2 reduced ferredoxin [iron-sulfur] cluster + 2 H+ => 1-18:2-2-16:1-monogalactosyldiacylglycerol + 2 H2O + 2 oxidized ferredoxin [iron-sulfur] cluster (EC 1.14.19.23)
   no enzyme is linked to this step in the database
7. 1-18:2-2-16:1-monogalactosyldiacylglycerol + dioxygen + 2 reduced ferredoxin [iron-sulfur] cluster + 2 H+ => 1-18:3-2-16:1-monogalactosyldiacylglycerol + 2 H2O + 2 oxidized ferredoxin [iron-sulfur] cluster (EC 1.14.19.35)
   no enzyme is linked to this step in the database
   follows step 4
8. 1-18:3-2-16:1-monogalactosyldiacylglycerol + dioxygen + 2 reduced ferredoxin [iron-sulfur] cluster + 2 H+ => 1-18:3-2-16:2-monogalactosyldiacylglycerol + 2 H2O + 2 oxidized ferredoxin [iron-sulfur] cluster (EC 1.14.19.23)
   no enzyme is linked to this step in the database
   follows step 3
9. 1-18:1-2-16:1-monogalactosyldiacylglycerol + dioxygen + 2 reduced ferredoxin [iron-sulfur] cluster + 2 H+ => 1-18:1-2-16:2-monogalactosyldiacylglycerol + 2 H2O + 2 oxidized ferredoxin [iron-sulfur] cluster (EC 1.14.19.23)
   no enzyme is linked to this step in the database
   follows step 5
10. 1-18:1-2-16:2-monogalactosyldiacylglycerol + dioxygen + 2 reduced ferredoxin [iron-sulfur] cluster + 2 H+ => 1-18:2-2-16:2-monogalactosyldiacylglycerol + 2 H2O + 2 oxidized ferredoxin [iron-sulfur] cluster (EC 1.14.19.23)
   no enzyme is linked to this step in the database
11. 1-18:2-2-16:2-monogalactosyldiacylglycerol + dioxygen + 2 reduced ferredoxin [iron-sulfur] cluster + 2 H+ => 1-18:3-2-16:2-monogalactosyldiacylglycerol + 2 H2O + 2 oxidized ferredoxin [iron-sulfur] cluster (EC 1.14.19.35)
   no enzyme is linked to this step in the database
12. 1-18:3-2-16:2-monogalactosyldiacylglycerol + dioxygen + 2 reduced ferredoxin [iron-sulfur] cluster + 2 H+ => 1-18:3-2-16:3-monogalactosyldiacylglycerol + 2 H2O + 2 oxidized ferredoxin [iron-sulfur] cluster (EC 1.14.19.35)
   no enzyme is linked to this step in the database
   follows step 8
13. 1-18:1-2-16:2-monogalactosyldiacylglycerol + dioxygen + 2 reduced ferredoxin [iron-sulfur] cluster + 2 H+ => 1-18:1-2-16:3-monogalactosyldiacylglycerol + 2 H2O + 2 oxidized ferredoxin [iron-sulfur] cluster (EC 1.14.19.35)
   no enzyme is linked to this step in the database
   follows step 9
14. 1-18:1-2-16:3-monogalactosyldiacylglycerol + dioxygen + 2 reduced ferredoxin [iron-sulfur] cluster + 2 H+ => 1-18:2-2-16:3-monogalactosyldiacylglycerol + 2 H2O + 2 oxidized ferredoxin [iron-sulfur] cluster (EC 1.14.19.23)
   no enzyme is linked to this step in the database
15. 1-18:2-2-16:1-monogalactosyldiacylglycerol + dioxygen + 2 reduced ferredoxin [iron-sulfur] cluster + 2 H+ => 1-18:2-2-16:2-monogalactosyldiacylglycerol + 2 H2O + 2 oxidized ferredoxin [iron-sulfur] cluster (EC 1.14.19.23)
   no enzyme is linked to this step in the database
   follows step 4
16. 1-18:2-2-16:2-monogalactosyldiacylglycerol + dioxygen + 2 reduced ferredoxin [iron-sulfur] cluster + 2 H+ => 1-18:2-2-16:3-monogalactosyldiacylglycerol + 2 H2O + 2 oxidized ferredoxin [iron-sulfur] cluster (EC 1.14.19.35)
   no enzyme is linked to this step in the database
   follows step 10
17. 1-18:2-2-16:3-monogalactosyldiacylglycerol + dioxygen + 2 reduced ferredoxin [iron-sulfur] cluster + 2 H+ => 1-18:3-2-16:3-monogalactosyldiacylglycerol + 2 H2O + 2 oxidized ferredoxin [iron-sulfur] cluster (EC 1.14.19.35)
   no enzyme is linked to this step in the database
   follows step 14
18. 1-18:2-2-18:2-monogalactosyldiacylglycerol + dioxygen + 2 reduced ferredoxin [iron-sulfur] cluster + 2 H+ => 1-18:3-2-18:2-monogalactosyldiacylglycerol + 2 H2O + 2 oxidized ferredoxin [iron-sulfur] cluster (EC 1.14.19.35)
   no enzyme is linked to this step in the database
19. 1-18:3-2-18:2-monogalactosyldiacylglycerol + dioxygen + 2 reduced ferredoxin [iron-sulfur] cluster + 2 H+ => 1-18:3-2-18:3-monogalactosyldiacylglycerol + 2 H2O + 2 oxidized ferredoxin [iron-sulfur] cluster (EC 1.14.99.35)
   no enzyme is linked to this step in the database
20. 1-18:2-2-18:2-monogalactosyldiacylglycerol + dioxygen + 2 reduced ferredoxin [iron-sulfur] cluster + 2 H+ => 1-18:2-2-18:3-monogalactosyldiacylglycerol + 2 H2O + 2 oxidized ferredoxin [iron-sulfur] cluster (EC 1.14.19.35)
   no enzyme is linked to this step in the database
21. 1-18:2-2-18:3-monogalactosyldiacylglycerol + dioxygen + 2 reduced ferredoxin [iron-sulfur] cluster + 2 H+ => 1-18:3-2-18:3-monogalactosyldiacylglycerol + 2 H2O + 2 oxidized ferredoxin [iron-sulfur] cluster (EC 1.14.19.35)
   no enzyme is linked to this step in the database
22. 1-18:1-2-16:0-digalactosyldiacylglycerol + dioxygen + 2 reduced ferredoxin [iron-sulfur] cluster + 2 H+ => 1-18:2-2-16:0-digalactosyldiacylglycerol + 2 H2O + 2 oxidized ferredoxin [iron-sulfur] cluster (EC 1.14.19.23)
   no enzyme is linked to this step in the database
23. 1-18:2-2-16:0-digalactosyldiacylglycerol + dioxygen + a reduced two electron carrier => 1-18:3-2-16:0-digalactosyldiacylglycerol + 2 H2O + an oxidized electron carrier (EC 1.14.19.35)
   no enzyme is linked to this step in the database
24. 1-18:2-2-18:2-digalactosyldiacylglycerol + dioxygen + 2 reduced ferredoxin [iron-sulfur] cluster + 2 H+ => 1-18:2-2-18:3-digalactosyldiacylglycerol + 2 H2O + 2 oxidized ferredoxin [iron-sulfur] cluster (EC 1.14.19.35)
   no enzyme is linked to this step in the database
25. 1-18:2-2-18:3-digalactosyldiacylglycerol + dioxygen + 2 reduced ferredoxin [iron-sulfur] cluster + 2 H+ => 1-18:3-2-18:3-digalactosyldiacylglycerol + 2 H2O + 2 oxidized ferredoxin [iron-sulfur] cluster (EC 1.14.19.35)
   no enzyme is linked to this step in the database
26. 1-18:2-2-18:2-digalactosyldiacylglycerol + dioxygen + 2 reduced ferredoxin [iron-sulfur] cluster + 2 H+ => 1-18:3-2-18:2-digalactosyldiacylglycerol + 2 H2O + 2 oxidized ferredoxin [iron-sulfur] cluster (EC 1.14.19.35)
   no enzyme is linked to this step in the database
27. 1-18:3-2-18:2-digalactosyldiacylglycerol + dioxygen + 2 reduced ferredoxin [iron-sulfur] cluster + 2 H+ => 1-18:3-2-18:3-digalactosyldiacylglycerol + 2 H2O + 2 oxidized ferredoxin [iron-sulfur] cluster (EC 1.14.19.35)
   no enzyme is linked to this step in the database
28. 1-16:0-2-18:2-digalactosyldiacylglycerol + dioxygen + 2 reduced ferredoxin [iron-sulfur] cluster + 2 H+ => 1-16:0-2-18:3-digalactosyldiacylglycerol + 2 H2O + 2 oxidized ferredoxin [iron-sulfur] cluster (EC 1.14.19.35)
   no enzyme is linked to this step in the database

Genes (4): Zm00021ab041110, Zm00021ab013500, Zm00021ab112350, Zm00021ab403350

Pathway name: glycolipid desaturation

Identifier: PWY-782
Synonyms: fatty acid desaturation; polyunsaturated glycolipid biosynthesis
Pathway class: Glycolipid Biosynthesis
Linked pathways: 1-18:2-2-18:2-monogalactosyldiacylglycerol -> galactolipid biosynthesis I; 1-16:0-2-18:2-digalactosyldiacylglycerol -> galactolipid biosynthesis I; 1-18:1-2-16:0-digalactosyldiacylglycerol -> galactolipid biosynthesis I; 1-18:2-2-18:2-digalactosyldiacylglycerol -> galactolipid biosynthesis I; 1-18:1-2-16:0-monogalactosyldiacylglycerol -> galactolipid biosynthesis I
Evidence in the reference record: computational

Summary (from the reference record of this pathway):
Fatty acids constitute a major component of plant membranes in the form of glycerolipids, mainly phosphoglycerolipids and glycosylglycerolipids. The majority of them have C16 or C18 carbon chains and are attached to the sn-1 and sn-2 positions of the glycerol backbone. In Arabidopsis, the major fatty acids are C16:0, C16:1, C16:2, C16:3, C18:1, C18:2, and C18:3. Unsaturated fatty acids are significant to membrane functions such as photosynthesis and cold tolerance. C16:3 and C18:3 together make up more than 90% of the fatty acid content of monogalactosyldiacylglycerol (MGDG), a major glycosylglycerolipid of leaf chloroplast membranes. C18:1 is desaturated from C18:0 in the form of stearoyl-ACP (oleate biosynthesis I (plants)) and is subsequently incorporated into glycerolipids. The rest of the unsaturated fatty acids, C16:1, C16:2, C16:3, C18:2 and C18:3, on the other hand, are desaturated from C16:0 or C18:1 after C16:0 and C18:1 are incorporated into glycerolipids. These latter desaturation processes are catalyzed by membrane-bound fatty acid desaturases, and occur in chloroplasts and ER. Fatty acid desaturation is best studied in Arabidopsis using desaturase mutants. The depicted glycosylglyceride desaturation pathway illustrates the biosynthesis of 18:3-16:3-MGDG and 18:3-18:3-DGDG, the two most abundant glycosylglycerolipid found in chloroplast membranes. It is noteworthy that desaturation occurs on both sn-1 and sn-2 acyl chains, and that the order of the desaturation steps on one chain versus the other is not known. Here, all the possible steps are presented.
